A KEGG organism pathway
Organism: Flavobacterium keumense (Prokaryotes > Bacteria > Bacteroidota > Flavobacterium)
Derived from the reference map by orthology, which does not show that the pathway is active here.
Only part of this genome's gene assignments is listed here.

Reactions:
L-Aspartate => 4-Phospho-L-aspartate. ATP + L-Aspartate <=> ADP + 4-Phospho-L-aspartate (R00480, EC 2.7.2.4). Catalysed by aspartate kinase: MG292_01660; bifunctional aspartokinase / homoserine dehydrogenase 1: thrA (MG292_04855), thrA (MG292_08070).
Sulfate => Adenylyl sulfate. ATP + Sulfate <=> Diphosphate + Adenylyl sulfate (R00529, EC 2.7.7.4). Catalysed by sulfate adenylyltransferase subunit 1: MG292_04895; sulfate adenylyltransferase subunit 2: MG292_04890.
Pyruvate + L-Aspartate 4-semialdehyde => (2S,4S)-4-Hydroxy-2,3,4,5-tetrahydrodipicolinate. L-Aspartate 4-semialdehyde + Pyruvate <=> (2S,4S)-4-Hydroxy-2,3,4,5-tetrahydrodipicolinate + H2O (R10147, EC 4.3.3.7). Catalysed by 4-hydroxy-tetrahydrodipicolinate synthase: dapA (MG292_09035).
(2S,4S)-4-Hydroxy-2,3,4,5-tetrahydrodipicolinate => 2,3,4,5-Tetrahydrodipicolinate. 2,3,4,5-Tetrahydrodipicolinate + NAD+ + H2O <=> (2S,4S)-4-Hydroxy-2,3,4,5-tetrahydrodipicolinate + NADH + H+ (R04198, EC 1.17.1.8). Catalysed by 4-hydroxy-tetrahydrodipicolinate reductase: dapB (MG292_10915).
(2S,4S)-4-Hydroxy-2,3,4,5-tetrahydrodipicolinate => 2,3,4,5-Tetrahydrodipicolinate. 2,3,4,5-Tetrahydrodipicolinate + NADP+ + H2O <=> (2S,4S)-4-Hydroxy-2,3,4,5-tetrahydrodipicolinate + NADPH + H+ (R04199, EC 1.17.1.8). Catalysed by 4-hydroxy-tetrahydrodipicolinate reductase: dapB.

Other genes on the map:
MG292_04300: aspartate-semialdehyde dehydrogenase [K00133; EC 1.2.1.11]

Name of this pathway: Monobactam biosynthesis - Flavobacterium keumense
KEGG pathway fke00261
Class: Metabolism > Biosynthesis of other secondary metabolites
